Organism: Allosediminivita pacifica. Proteins placed by automatic annotation (unreviewed entries).

Sub-pathway: L-ectoine from L-aspartate 4-semialdehyde
Step 1 of 3: diaminobutyrate--2-oxoglutarate transaminase (EC 2.6.1.76). Genes: C8N44_11326 (A0A2T6ATJ8)
  L-2,4-diaminobutanoate + 2-oxoglutarate = L-aspartate 4-semialdehyde + L-glutamate [RHEA:11160]
Step 2 of 3: diaminobutyrate acetyltransferase (EC 2.3.1.178). Genes: ectA (C8N44_11327, A0A2T6ATJ7)
  L-2,4-diaminobutanoate + acetyl-CoA = (2S)-4-acetamido-2-aminobutanoate + CoA + H(+) [RHEA:16901]
Step 3 of 3: ectoine synthase (EC 4.2.1.108). Genes: ectC (C8N44_11325, A0A2T6ATJ3)
  (2S)-4-acetamido-2-aminobutanoate = L-ectoine + H2O [RHEA:17281]

Pathway: ectoine biosynthesis (amine and polyamine biosynthesis) in Allosediminivita pacifica.
